4-aminobutanoate degradation in Piliocolobus tephrosceles

Class: Amino-acid degradation. Proteins placed by automatic annotation (unreviewed entries).

Member: succinate-semialdehyde dehydrogenase (NAD(+)) (EC 1.2.1.24); succinate-semialdehyde dehydrogenase [NAD(P)(+)] (EC 1.2.1.16). Genes: ALDH5A1 (A0A8C9GJQ6)
  succinate semialdehyde + NAD(+) + H2O = succinate + NADH + 2 H(+) [RHEA:13217]
